(S)-3-hydroxy-3-methylglutaryl-CoA degradation in Gymnodraco acuticeps

Class: Metabolic intermediate metabolism. Proteins placed by automatic annotation (unreviewed entries).

Sub-pathway: acetoacetate from (S)-3-hydroxy-3-methylglutaryl-CoA
Step 1 of 1: hydroxymethylglutaryl-CoA lyase (EC 4.1.3.4). Genes: hmgcll1 (A0A6P8T2T9), hmgcl (A0A6P8UN14)
  (3S)-3-hydroxy-3-methylglutaryl-CoA = acetoacetate + acetyl-CoA [RHEA:24404]
